One subsystem of AGORA2 Bacteroides barnesiae DSM 18169 JCM 13652, a genome-scale metabolic model of Bacteroides barnesiae DSM 18169 JCM 13652, version 2.01: 196 reactions.

reaction | equation | compartment | EC | gene rule | PMID
1,2-Diacyl-sn-glycerol (dioctadecanoyl, n-C18:0) diffusion extracellular to periplasm | 1,2-Diacyl-sn-glycerol (dioctadecanoyl, n-C18:0) [extracellular space] ⇌ 1,2-Diacyl-sn-glycerol (dioctadecanoyl, n-C18:0) [periplasm] | several | - | - | -
1,2 diacylglycerol transport (extracellular to cytoplasm, n-C18:0), periplasmatic | 1,2-Diacyl-sn-glycerol (dioctadecanoyl, n-C18:0) [periplasm] → 1,2-Diacyl-sn-glycerol (dioctadecanoyl, n-C18:0) [cytosol] | several | - | - | -
meso-2,6-Diaminoheptanedioate diffusion extracellular to periplasm | meso-2,6-Diaminoheptanedioate [extracellular space] ⇌ meso-2,6-Diaminoheptanedioate [periplasm] | several | - | - | -
meso-2,6-Diaminoheptanedioate transport via proton symport, reversible, periplasmatic | meso-2,6-Diaminoheptanedioate [periplasm] + H+ [periplasm] ⇌ meso-2,6-Diaminoheptanedioate [cytosol] + H+ [cytosol] | several | - | - | -
5-Fluorouracil diffusion extracellular to periplasm | 5-Fluorouracil [extracellular space] ⇌ 5-Fluorouracil [periplasm] | several | - | - | -
5-Fluorouracil transport via Faciliated Diffusion, periplasmatic | 5-Fluorouracil [periplasm] ⇌ 5-Fluorouracil [cytosol] | several | - | - | -
acetate diffusion extracellular to periplasm | Acetate [extracellular space] ⇌ Acetate [periplasm] | several | - | - | -
acetate transporter, periplasmatic | Acetate [periplasm] ⇌ Acetate [cytosol] | several | - | - | -
Adenosine diffusion extracellular to periplasm | Adenosine [extracellular space] ⇌ Adenosine [periplasm] | several | - | - | -
Adenosine Transport Cnt3, periplasmatic | Adenosine [periplasm] + H+ [periplasm] ⇌ Adenosine [cytosol] + H+ [cytosol] | several | - | - | -
Adenosylcobalamin diffusion extracellular to periplasm | Adenosylcobalamin [extracellular space] ⇌ Adenosylcobalamin [periplasm] | several | - | - | -
Adenosylcobalamin transport via ABC system, periplasmatic | Adenosylcobalamin [periplasm] + ATP [cytosol] + H2O [cytosol] → Adenosylcobalamin [cytosol] + ADP [cytosol] + H+ [cytosol] + phosphate [cytosol] | several | - | - | -
L-alanine diffusion extracellular to periplasm | L-alanine [extracellular space] ⇌ L-alanine [periplasm] | several | - | - | -
L-Alanine Reversible Transport via Proton Symport, periplasmatic | L-alanine [periplasm] + H+ [periplasm] ⇌ L-alanine [cytosol] + H+ [cytosol] | several | - | - | -
Arabinotriose diffusion extracellular to periplasm | Arabinotriose [extracellular space] ⇌ Arabinotriose [periplasm] | several | - | - | -
L-arabinose diffusion extracellular to periplasm | L-arabinose [extracellular space] ⇌ L-arabinose [periplasm] | several | - | - | -
L-arginine diffusion extracellular to periplasm | L-arginine [extracellular space] ⇌ L-arginine [periplasm] | several | - | - | -
L arginine transport in via proton symport, periplasmatic | L-arginine [periplasm] + H+ [periplasm] → L-arginine [cytosol] + H+ [cytosol] | several | - | - | -
Brivudine diffusion extracellular to periplasm | Brivudine [extracellular space] ⇌ Brivudine [periplasm] | several | - | - | -
Brivudine transport in via proton symport, periplasmatic | Brivudine [periplasm] + H+ [periplasm] → Brivudine [cytosol] + H+ [cytosol] | several | - | - | -
(E)-5-(2-Bromovinyl)Uracil export, periplasmatic | (E)-5-(2-Bromovinyl)Uracil [cytosol] → (E)-5-(2-Bromovinyl)Uracil [periplasm] | several | - | - | -
(E)-5-(2-Bromovinyl)Uracil diffusion extracellular to periplasm | (E)-5-(2-Bromovinyl)Uracil [extracellular space] ⇌ (E)-5-(2-Bromovinyl)Uracil [periplasm] | several | - | - | -
Benzamide transport via proton symport, periplasm | Benzamide [periplasm] + H+ [periplasm] ⇌ Benzamide [cytosol] + H+ [cytosol] | several | - | - | -
beta-glucuronidase reaction product export Benzoate, periplasmatic | benzoate [cytosol] → benzoate [periplasm] | several | - | - | -
benzoate diffusion extracellular to periplasm | benzoate [extracellular space] ⇌ benzoate [periplasm] | several | - | - | -
chenodeoxycholate diffusion extracellular to periplasm | chenodeoxycholate [extracellular space] ⇌ chenodeoxycholate [periplasm] | several | - | - | -
calcium(2+) diffusion extracellular to periplasm | calcium(2+) [extracellular space] ⇌ calcium(2+) [periplasm] | several | 3.6.3.8 | - | -
citrate-ca2[c]:H+ symporter, periplasmatic | calcium(2+) [periplasm] + Citrate [periplasm] + H+ [periplasm] ⇌ calcium(2+) [cytosol] + Citrate [cytosol] + H+ [cytosol] | several | - | - | -
Cob(I)alamin diffusion extracellular to periplasm | Cob(I)alamin [extracellular space] ⇌ Cob(I)alamin [periplasm] | several | - | - | -
Cob(1)alamin transport via ABC system, periplasmatic | ATP [cytosol] + Cob(I)alamin [periplasm] + H2O [cytosol] → ADP [cytosol] + Cob(I)alamin [cytosol] + H+ [cytosol] + phosphate [cytosol] | several | 3.6.3.33 | - | -
Cob(II)alamin diffusion extracellular to periplasm | Cob(II)alamin [extracellular space] ⇌ Cob(II)alamin [periplasm] | several | - | - | -
Cob(II)alamin transport via ABC system, periplasmatic | ATP [cytosol] + Cob(II)alamin [periplasm] + H2O [cytosol] → ADP [cytosol] + Cob(II)alamin [cytosol] + H+ [cytosol] + phosphate [cytosol] | several | - | - | -
cadmium transport out via ABC system, periplasmatic | ATP [cytosol] + Cadmium [cytosol] + H2O [cytosol] → ADP [cytosol] + Cadmium [periplasm] + H+ [cytosol] + phosphate [cytosol] | several | - | - | -
cadmium transport out via antiport, reversible, periplasmatic | Cadmium [cytosol] + H+ [periplasm] + potassium [periplasm] ⇌ Cadmium [periplasm] + H+ [cytosol] + potassium [cytosol] | several | - | - | -
Cadmium diffusion extracellular to periplasm | Cadmium [extracellular space] ⇌ Cadmium [periplasm] | several | - | - | -
potassium transport via uniport reversible (facilitated diffusion), periplasmatic | potassium [periplasm] ⇌ potassium [cytosol] | several | - | - | -
potassium proton antiporter irreversible, periplasmatic | H+ [periplasm] + potassium [cytosol] → H+ [cytosol] + potassium [periplasm] | several | - | - | -
potassium diffusion extracellular to periplasm | potassium [extracellular space] ⇌ potassium [periplasm] | several | - | - | -
ZN2t4, periplasmatic | H+ [periplasm] + potassium [periplasm] + Zinc [cytosol] ⇌ H+ [cytosol] + potassium [cytosol] + Zinc [periplasm] | several | - | - | -
Zinc diffusion extracellular to periplasm | Zinc [extracellular space] ⇌ Zinc [periplasm] | several | - | - | -
zinc transport via ABC system, periplasmatic | ATP [cytosol] + H2O [cytosol] + Zinc [periplasm] → ADP [cytosol] + H+ [cytosol] + phosphate [cytosol] + Zinc [cytosol] | several | 3.6.3.5 | - | -
cellobiose diffusion extracellular to periplasm | cellobiose [extracellular space] ⇌ cellobiose [periplasm] | several | - | - | -
Cellobiose transport via ATP transporter, periplasmatic | ATP [cytosol] + cellobiose [periplasm] + H2O [cytosol] → ADP [cytosol] + cellobiose [cytosol] + H+ [cytosol] + phosphate [cytosol] | several | - | - | -
Cholate diffusion extracellular to periplasm | Cholate [extracellular space] ⇌ Cholate [periplasm] | several | - | - | -
Citrate diffusion extracellular to periplasm | Citrate [extracellular space] ⇌ Citrate [periplasm] | several | - | - | -
Chloride diffusion extracellular to periplasm | Chloride [extracellular space] ⇌ Chloride [periplasm] | several | - | - | -
Major Facilitator(MFS) TCDB:2.A.1.14.6, periplasmatic | Chloride [periplasm] ⇌ Chloride [cytosol] | several | - | - | -
carbon dioxide diffusion extracellular to periplasm | CO2 [extracellular space] ⇌ CO2 [periplasm] | several | - | - | -
CO2 Transporter via Diffusion, periplasmatic | CO2 [periplasm] ⇌ CO2 [cytosol] | several | - | - | -
Co2+ diffusion extracellular to periplasm | Co2+ [extracellular space] ⇌ Co2+ [periplasm] | several | - | - | -
cobalt transport in/out via permease (no H+), periplasmatic | Co2+ [cytosol] ⇌ Co2+ [periplasm] | several | - | - | -
chromate transport out via proton antiport, periplasmatic | chromate [cytosol] + H+ [periplasm] ⇌ chromate [periplasm] + H+ [cytosol] | several | - | - | -
chromate diffusion extracellular to periplasm | chromate [extracellular space] ⇌ chromate [periplasm] | several | - | - | -
Cu2+ diffusion extracellular to periplasm | Cu2+ [extracellular space] ⇌ Cu2+ [periplasm] | several | - | - | -
Copper transport via ABC system, periplasmatic | ATP [cytosol] + Cu2+ [periplasm] + H2O [cytosol] → ADP [cytosol] + Cu2+ [cytosol] + H+ [cytosol] + phosphate [cytosol] | several | - | - | -
Copper export via ATPase, periplasmatic | ATP [cytosol] + Cu2+ [cytosol] + H2O [cytosol] → ADP [cytosol] + Cu2+ [periplasm] + H+ [cytosol] + phosphate [cytosol] | several | - | - | -
Cytidine diffusion extracellular to periplasm | Cytidine [extracellular space] ⇌ Cytidine [periplasm] | several | - | - | -
Cytidine Transport in via Proton Symport, Reversible, periplasmatic | Cytidine [periplasm] + H+ [periplasm] ⇌ Cytidine [cytosol] + H+ [cytosol] | several | - | - | -
2-deoxyadenosine diffusion extracellular to periplasm | 2-deoxyadenosine [extracellular space] ⇌ 2-deoxyadenosine [periplasm] | several | - | - | -
deoxyadenosine transport in via proton symport reversible, periplasmatic | 2-deoxyadenosine [periplasm] + H+ [periplasm] ⇌ 2-deoxyadenosine [cytosol] + H+ [cytosol] | several | - | - | -
Deoxycytidine diffusion extracellular to periplasm | Deoxycytidine [extracellular space] ⇌ Deoxycytidine [periplasm] | several | - | - | -
deoxycytidine transport in via proton symport reversible, periplasmatic | Deoxycytidine [periplasm] + H+ [periplasm] ⇌ Deoxycytidine [cytosol] + H+ [cytosol] | several | - | - | -
Gemcitabine diffusion extracellular to periplasm | Gemcitabine [extracellular space] ⇌ Gemcitabine [periplasm] | several | - | - | -
Gemcitabine (2,2-difluorodeoxycytidine) Purine nucleoside ABC transporter, periplasmatic | ATP [cytosol] + Gemcitabine [periplasm] + H2O [cytosol] → ADP [cytosol] + Gemcitabine [cytosol] + H+ [cytosol] + phosphate [cytosol] | several | - | - | -
2,2-Difluorodeoxyuridine export, periplasmatic | 2,2-Difluorodeoxyuridine [cytosol] → 2,2-Difluorodeoxyuridine [periplasm] | several | - | - | -
2,2-Difluorodeoxyuridine diffusion extracellular to periplasm | 2,2-Difluorodeoxyuridine [extracellular space] ⇌ 2,2-Difluorodeoxyuridine [periplasm] | several | - | - | -
glycochenodeoxycholate diffusion extracellular to periplasm | glycochenodeoxycholate [extracellular space] ⇌ glycochenodeoxycholate [periplasm] | several | - | - | -
Deoxyguanosine diffusion extracellular to periplasm | Deoxyguanosine [extracellular space] ⇌ Deoxyguanosine [periplasm] | several | - | - | -
deoxyguanosine transport in via proton symport, periplasmatic | Deoxyguanosine [periplasm] + H+ [periplasm] → Deoxyguanosine [cytosol] + H+ [cytosol] | several | - | - | -
5,6-Dihydro-5-fluorouracil diffusion extracellular to periplasm | 5,6-Dihydro-5-fluorouracil [extracellular space] ⇌ 5,6-Dihydro-5-fluorouracil [periplasm] | several | - | - | -
5,6-Dihydro 5-Fluoro Uracil Transport via Faciliated Diffusion, periplasmatic | 5,6-Dihydro-5-fluorouracil [periplasm] ⇌ 5,6-Dihydro-5-fluorouracil [cytosol] | several | - | - | -
Deoxyinosine diffusion extracellular to periplasm | Deoxyinosine [extracellular space] ⇌ Deoxyinosine [periplasm] | several | - | - | -
deoxyinosine transport in via proton symport, periplasmatic | Deoxyinosine [periplasm] + H+ [periplasm] → Deoxyinosine [cytosol] + H+ [cytosol] | several | - | - | -
Deoxyuridine diffusion extracellular to periplasm | Deoxyuridine [extracellular space] ⇌ Deoxyuridine [periplasm] | several | - | - | -
deoxyuridine transport in via proton symport, periplasmatic | Deoxyuridine [periplasm] + H+ [periplasm] → Deoxyuridine [cytosol] + H+ [cytosol] | several | - | - | -
Fe2+ diffusion extracellular to periplasm | Fe2+ [extracellular space] ⇌ Fe2+ [periplasm] | several | - | - | -
iron (II) transport via ABC system, periplasmatic | ATP [cytosol] + Fe2+ [periplasm] + H2O [cytosol] → ADP [cytosol] + Fe2+ [cytosol] + H+ [cytosol] + phosphate [cytosol] | several | - | - | -
Fe3+ diffusion extracellular to periplasm | Fe3+ [extracellular space] ⇌ Fe3+ [periplasm] | several | - | - | -
iron (III) transport via ABC system, periplasmatic | ATP [cytosol] + Fe3+ [periplasm] + H2O [cytosol] → ADP [cytosol] + Fe3+ [cytosol] + H+ [cytosol] + phosphate [cytosol] | several | 3.6.3.30 | - | -
Folate diffusion extracellular to periplasm | Folate [extracellular space] ⇌ Folate [periplasm] | several | - | - | -
FOLt, periplasmatic | Folate [periplasm] + H+ [periplasm] ⇌ Folate [cytosol] + H+ [cytosol] | several | - | - | -
Formate diffusion extracellular to periplasm | Formate [extracellular space] ⇌ Formate [periplasm] | several | - | - | -
formate transport via diffusion, periplasmatic | Formate [periplasm] ⇌ Formate [cytosol] | several | - | - | -
D-Fructose diffusion extracellular to periplasm | D-Fructose [extracellular space] ⇌ D-Fructose [periplasm] | several | - | - | -
Fumarate diffusion extracellular to periplasm | Fumarate [extracellular space] ⇌ Fumarate [periplasm] | several | - | - | -
fumarate irreversible transport via symport, periplasmatic | Fumarate [periplasm] + H+ [periplasm] → Fumarate [cytosol] + H+ [cytosol] | several | - | - | -
D-Galactose diffusion extracellular to periplasm | D-Galactose [extracellular space] ⇌ D-Galactose [periplasm] | several | - | - | -
Glycocholate diffusion extracellular to periplasm | glycocholate [extracellular space] ⇌ glycocholate [periplasm] | several | - | - | -
D-glucose diffusion extracellular to periplasm | D-glucose [extracellular space] ⇌ D-glucose [periplasm] | several | - | - | -
D-glucose transport via ABC system, periplasmatic | ATP [cytosol] + D-glucose [periplasm] + H2O [cytosol] → ADP [cytosol] + D-glucose [cytosol] + H+ [cytosol] + phosphate [cytosol] | several | 3.6.3.17 | - | -
Glycerol diffusion extracellular to periplasm | Glycerol [extracellular space] ⇌ Glycerol [periplasm] | several | - | - | -
Glycerol Transport via Channel, periplasmatic | Glycerol [cytosol] ⇌ Glycerol [periplasm] | several | - | - | -
Glycine diffusion extracellular to periplasm | Glycine [extracellular space] ⇌ Glycine [periplasm] | several | - | - | -
Guanosine diffusion extracellular to periplasm | Guanosine [extracellular space] ⇌ Guanosine [periplasm] | several | - | - | -
Guanosine Transport in via Proton Symport Reversible, periplasmatic | Guanosine [periplasm] + H+ [periplasm] ⇌ Guanosine [cytosol] + H+ [cytosol] | several | - | - | -
Oxidized glutathione diffusion extracellular to periplasm | Oxidized glutathione [extracellular space] ⇌ Oxidized glutathione [periplasm] | several | - | - | -
oxidized glutathione irreversible uniport, periplasmatic | Oxidized glutathione [periplasm] → Oxidized glutathione [cytosol] | several | - | - | -
Water diffusion extracellular to periplasm | H2O [extracellular space] ⇌ H2O [periplasm] | several | - | - | -
H2O Transport via Diffusion, periplasmatic | H2O [periplasm] ⇌ H2O [cytosol] | several | - | - | -
Hydrogen sulfide diffusion extracellular to periplasm | Hydrogen sulfide [extracellular space] ⇌ Hydrogen sulfide [periplasm] | several | - | - | -
h2s transport (diffusion), periplasmatic | Hydrogen sulfide [periplasm] ⇌ Hydrogen sulfide [cytosol] | several | - | - | -
hydrogen transport, periplasmatic | Hydrogen [cytosol] ⇌ Hydrogen [periplasm] | several | - | - | -
Hydrogen diffusion extracellular to periplasm | Hydrogen [extracellular space] ⇌ Hydrogen [periplasm] | several | - | - | -
Mercury (Hg+2) ABC transporter, periplasmatic | ATP [cytosol] + H2O [cytosol] + Hg2+ [cytosol] → ADP [cytosol] + H+ [cytosol] + Hg2+ [periplasm] + phosphate [cytosol] | several | - | - | -
Hg2+ diffusion extracellular to periplasm | Hg2+ [extracellular space] ⇌ Hg2+ [periplasm] | several | - | - | -
Hypoxanthine diffusion extracellular to periplasm | Hypoxanthine [extracellular space] ⇌ Hypoxanthine [periplasm] | several | - | - | -
Hypoxanthine transport irreversible, periplasmatic | Hypoxanthine [periplasm] → Hypoxanthine [cytosol] | several | - | - | -
proton diffusion extracellular to periplasm | H+ [extracellular space] ⇌ H+ [periplasm] | several | - | - | -
Inosine diffusion extracellular to periplasm | Inosine [extracellular space] ⇌ Inosine [periplasm] | several | - | - | -
Inosine Transport in via Proton Symport, Reversible, periplasmatic | H+ [periplasm] + Inosine [periplasm] ⇌ H+ [cytosol] + Inosine [cytosol] | several | - | - | -
Isobutyrate, 2-Methylpropanoate diffusion extracellular to periplasm | Isobutyrate, 2-Methylpropanoate [extracellular space] ⇌ Isobutyrate, 2-Methylpropanoate [periplasm] | several | - | - | -
Isobutyrate transport via proton symport, periplasmatic | H+ [periplasm] + Isobutyrate, 2-Methylpropanoate [periplasm] ⇌ H+ [cytosol] + Isobutyrate, 2-Methylpropanoate [cytosol] | several | - | - | -
Isocaproate diffusion extracellular to periplasm | Isocaproate [extracellular space] ⇌ Isocaproate [periplasm] | several | - | - | -
Isocaproate transport via proton symport, periplasmatic | H+ [periplasm] + Isocaproate [periplasm] ⇌ H+ [cytosol] + Isocaproate [cytosol] | several | - | - | -
Isovalerate, 3-Methylbutanoate diffusion extracellular to periplasm | Isovalerate, 3-Methylbutanoate [extracellular space] ⇌ Isovalerate, 3-Methylbutanoate [periplasm] | several | - | - | -
Isovalerate transport via proton symport, periplasmatic | H+ [periplasm] + Isovalerate, 3-Methylbutanoate [periplasm] ⇌ H+ [cytosol] + Isovalerate, 3-Methylbutanoate [cytosol] | several | - | - | -
Lactulose diffusion extracellular to periplasm | Lactulose [extracellular space] ⇌ Lactulose [periplasm] | several | - | - | -
D-lactate diffusion extracellular to periplasm | D-lactate [extracellular space] ⇌ D-lactate [periplasm] | several | - | - | -
D-Lactate Transport via Proton Symport, periplasmatic | H+ [periplasm] + D-lactate [periplasm] ⇌ H+ [cytosol] + D-lactate [cytosol] | several | - | - | -
Lactose diffusion extracellular to periplasm | Lactose [extracellular space] ⇌ Lactose [periplasm] | several | - | - | -
lactose transport via ABC system (import), periplasmatic | ATP [cytosol] + H2O [cytosol] + Lactose [periplasm] → ADP [cytosol] + H+ [cytosol] + Lactose [cytosol] + phosphate [cytosol] | several | - | - | -
L-leucine diffusion extracellular to periplasm | L-leucine [extracellular space] ⇌ L-leucine [periplasm] | several | - | - | -
L-leucine reversible transport via proton symport, periplasmatic | H+ [periplasm] + L-leucine [periplasm] ⇌ H+ [cytosol] + L-leucine [cytosol] | several | - | - | -
L-lysine diffusion extracellular to periplasm | L-lysine [extracellular space] ⇌ L-lysine [periplasm] | several | - | - | -
L-lysine transport out via proton antiport reversible, periplasmatic | H+ [periplasm] + L-lysine [cytosol] ⇌ H+ [cytosol] + L-lysine [periplasm] | several | - | - | -
mannotriose (beta-1,4) diffusion extracellular to periplasm | mannotriose (beta-1,4) [extracellular space] ⇌ mannotriose (beta-1,4) [periplasm] | several | - | - | -
mannotriose transport via ABC transporter, periplasmatic | ATP [cytosol] + H2O [cytosol] + mannotriose (beta-1,4) [periplasm] → ADP [cytosol] + H+ [cytosol] + mannotriose (beta-1,4) [cytosol] + phosphate [cytosol] | several | - | - | -
D-Mannose diffusion extracellular to periplasm | D-Mannose [extracellular space] ⇌ D-Mannose [periplasm] | several | - | - | -
mannose transport via ABC transporter, periplasmatic | ATP [cytosol] + H2O [cytosol] + D-Mannose [periplasm] → ADP [cytosol] + H+ [cytosol] + D-Mannose [cytosol] + phosphate [cytosol] | several | - | - | -
magnesium diffusion extracellular to periplasm | magnesium [extracellular space] ⇌ magnesium [periplasm] | several | - | - | -
magnesium transport via ABC system, periplasmatic | ATP [cytosol] + H2O [cytosol] + magnesium [periplasm] → ADP [cytosol] + H+ [cytosol] + magnesium [cytosol] + phosphate [cytosol] | several | - | - | -
magnesium transport in/out via permease (no H+), periplasmatic | magnesium [cytosol] ⇌ magnesium [periplasm] | several | - | - | -
Mn2+ diffusion extracellular to periplasm | Mn2+ [extracellular space] ⇌ Mn2+ [periplasm] | several | - | - | -
manganese transport in via proton symport, periplasmatic | H+ [periplasm] + Mn2+ [periplasm] → H+ [cytosol] + Mn2+ [cytosol] | several | - | - | -
Menaquinone 7 diffusion extracellular to periplasm | Menaquinone 7 [extracellular space] ⇌ Menaquinone 7 [periplasm] | several | - | - | -
Menaquinone secretion (menaquinone 7), periplasmatic | Menaquinone 7 [periplasm] → Menaquinone 7 [cytosol] | several | - | - | -
Sodium diffusion extracellular to periplasm | Sodium [extracellular space] ⇌ Sodium [periplasm] | several | - | - | -
Sodium Proton Antiporter (H:Na Is 1:1), periplasmatic | H+ [periplasm] + Sodium [cytosol] ⇌ H+ [cytosol] + Sodium [periplasm] | several | - | - | -
Transport of Ammonium ion, periplasmatic | Ammonium [periplasm] ⇌ Ammonium [cytosol] | several | - | - | -
Ammonium diffusion extracellular to periplasm | Ammonium [extracellular space] ⇌ Ammonium [periplasm] | several | - | - | -
O2 transport in via diffusion, periplasmatic | O2 [periplasm] → O2 [cytosol] | several | - | - | -
O2 diffusion extracellular to periplasm | O2 [extracellular space] ⇌ O2 [periplasm] | several | - | - | -
Lead diffusion extracellular to periplasm | Lead [extracellular space] ⇌ Lead [periplasm] | several | - | - | -
Lead (Pb+2) ABC transporter, periplasmatic | ATP [cytosol] + H2O [cytosol] + Lead [cytosol] → ADP [cytosol] + H+ [cytosol] + Lead [periplasm] + phosphate [cytosol] | several | - | - | -
Protoheme diffusion extracellular to periplasm | Protoheme [extracellular space] ⇌ Protoheme [periplasm] | several | - | - | -
Heme transport via ABC system, periplasmatic | ATP [cytosol] + H2O [cytosol] + Protoheme [periplasm] → ADP [cytosol] + H+ [cytosol] + Protoheme [cytosol] + phosphate [cytosol] | several | - | - | -
phosphate transport via ABC system, periplasmatic | ATP [cytosol] + H2O [cytosol] + phosphate [periplasm] → ADP [cytosol] + H+ [cytosol] + 2 phosphate [cytosol] | several | - | - | -
PIt6b irreversible, periplasmatic | H+ [periplasm] + phosphate [periplasm] → H+ [cytosol] + phosphate [cytosol] | several | - | - | -
PIt7ir, periplasmatic | 3 Sodium [periplasm] + phosphate [periplasm] → 3 Sodium [cytosol] + phosphate [cytosol] | several | - | - | -
hydrogenphosphate diffusion extracellular to periplasm | phosphate [extracellular space] ⇌ phosphate [periplasm] | several | - | - | -
Propionate transport via proton symport reversible, periplasmatic | H+ [cytosol] + Propionate [cytosol] ⇌ H+ [periplasm] + Propionate [periplasm] | several | - | - | -
propionate diffusion extracellular to periplasm | Propionate [extracellular space] ⇌ Propionate [periplasm] | several | - | - | -
Diphosphate export via proton symport, periplasmatic | H+ [cytosol] + Diphosphate [cytosol] → H+ [periplasm] + Diphosphate [periplasm] | several | - | - | -
Diphosphate diffusion extracellular to periplasm | Diphosphate [extracellular space] ⇌ Diphosphate [periplasm] | several | - | - | -
Putrescine diffusion extracellular to periplasm | Putrescine [extracellular space] ⇌ Putrescine [periplasm] | several | - | - | -
putrescine transport in via proton symport, periplasmatic | H+ [periplasm] + Putrescine [periplasm] → H+ [cytosol] + Putrescine [cytosol] | several | - | - | -
R406 diffusion extracellular to periplasm | R406 [extracellular space] ⇌ R406 [periplasm] | several | - | - | -
R788 (Fostamatinib) diffusion extracellular to periplasm | R788 (Fostamatinib) [extracellular space] ⇌ R788 (Fostamatinib) [periplasm] | several | - | - | -
Raffinose diffusion extracellular to periplasm | Raffinose [extracellular space] ⇌ Raffinose [periplasm] | several | - | - | -
raffinose transport via ABC system (import), periplasmatic | ATP [cytosol] + H2O [cytosol] + Raffinose [periplasm] → ADP [cytosol] + H+ [cytosol] + phosphate [cytosol] + Raffinose [cytosol] | several | - | - | -
Salicin diffusion extracellular to periplasm | Salicin [extracellular space] ⇌ Salicin [periplasm] | several | - | - | -
salicin transport via PEP:Pyr PTS, periplasmatic | Phosphoenolpyruvate [cytosol] + Salicin [periplasm] → Pyruvate [cytosol] + Salicin 6-phosphate [cytosol] | several | - | - | -
L-serine diffusion extracellular to periplasm | L-serine [extracellular space] ⇌ L-serine [periplasm] | several | - | - | -
L-serine reversible transport via proton symport, periplasmatic | H+ [periplasm] + L-serine [periplasm] ⇌ H+ [cytosol] + L-serine [cytosol] | several | - | - | -
Siroheme diffusion extracellular to periplasm | Siroheme [extracellular space] ⇌ Siroheme [periplasm] | several | - | - | -
Siroheme transport via ABC system, periplasmatic | ATP [cytosol] + H2O [cytosol] + Siroheme [periplasm] → ADP [cytosol] + H+ [cytosol] + phosphate [cytosol] + Siroheme [cytosol] | several | - | - | -
sulfate diffusion extracellular to periplasm | sulfate [extracellular space] ⇌ sulfate [periplasm] | several | - | - | -
sulfate transport in via proton symport, periplasmatic | H+ [periplasm] + sulfate [periplasm] ⇌ H+ [cytosol] + sulfate [cytosol] | several | - | - | -
Spermidine diffusion extracellular to periplasm | Spermidine [extracellular space] ⇌ Spermidine [periplasm] | several | - | - | -
spermidine transport via ABC system, periplasmatic | ATP [cytosol] + H2O [cytosol] + Spermidine [periplasm] → ADP [cytosol] + H+ [cytosol] + phosphate [cytosol] + Spermidine [cytosol] | several | 3.6.3.31 | - | -
Sorivudine diffusion extracellular to periplasm | Sorivudine [extracellular space] ⇌ Sorivudine [periplasm] | several | - | - | -
Sorivudine transport in via proton symport, periplasmatic | H+ [periplasm] + Sorivudine [periplasm] → H+ [cytosol] + Sorivudine [cytosol] | several | - | - | -
Stachyose diffusion extracellular to periplasm | Stachyose [extracellular space] ⇌ Stachyose [periplasm] | several | - | - | -
stachyose transport via ABC system (import), periplasmatic | ATP [cytosol] + H2O [cytosol] + Stachyose [periplasm] → ADP [cytosol] + H+ [cytosol] + phosphate [cytosol] + Stachyose [cytosol] | several | - | - | -
Succinate diffusion extracellular to periplasm | Succinate [extracellular space] ⇌ Succinate [periplasm] | several | - | - | -
succinate transport via proton symport, periplasmatic | H+ [periplasm] + Succinate [periplasm] ⇌ H+ [cytosol] + Succinate [cytosol] | several | - | - | -
Sucrose diffusion extracellular to periplasm | Sucrose [extracellular space] ⇌ Sucrose [periplasm] | several | - | - | -
sucrose transport in via proton symport, periplasmatic | H+ [periplasm] + Sucrose [periplasm] → H+ [cytosol] + Sucrose [cytosol] | several | - | - | -
Taurine diffusion extracellular to periplasm | Taurine [extracellular space] ⇌ Taurine [periplasm] | several | - | - | -
Taurocholate diffusion extracellular to periplasm | taurocholate [extracellular space] ⇌ taurocholate [periplasm] | several | - | - | -
taurochenodeoxycholate diffusion extracellular to periplasm | taurochenodeoxycholate [extracellular space] ⇌ taurochenodeoxycholate [periplasm] | several | - | - | -
L-threonine diffusion extracellular to periplasm | L-threonine [extracellular space] ⇌ L-threonine [periplasm] | several | - | - | -
L-threonine reversible transport via proton symport, periplasmatic | H+ [periplasm] + L-threonine [periplasm] ⇌ H+ [cytosol] + L-threonine [cytosol] | several | - | - | -
Thymidine diffusion extracellular to periplasm | Thymidine [extracellular space] ⇌ Thymidine [periplasm] | several | - | - | -
Thymidine Transport in via Proton Symport Reversible, periplasmatic | H+ [periplasm] + Thymidine [periplasm] ⇌ H+ [cytosol] + Thymidine [cytosol] | several | - | - | -
tetradecanoate (n-C14:0) diffusion extracellular to periplasm | tetradecanoate (n-C14:0) [extracellular space] ⇌ tetradecanoate (n-C14:0) [periplasm] | several | - | - | -
Tetradecanoate transport via proton symport, periplasmatic | H+ [periplasm] + tetradecanoate (n-C14:0) [periplasm] → H+ [cytosol] + tetradecanoate (n-C14:0) [cytosol] | several | - | - | -
Uridine diffusion extracellular to periplasm | Uridine [extracellular space] ⇌ Uridine [periplasm] | several | - | - | -
Uridine Transport in via Proton Symport Reversible, periplasmatic | H+ [periplasm] + Uridine [periplasm] ⇌ H+ [cytosol] + Uridine [cytosol] | several | - | - | -
L-valine diffusion extracellular to periplasm | L-valine [extracellular space] ⇌ L-valine [periplasm] | several | - | - | -
L-valine reversible transport via proton symport, periplasmatic | H+ [periplasm] + L-valine [periplasm] ⇌ H+ [cytosol] + L-valine [cytosol] | several | - | - | -
Xanthine diffusion extracellular to periplasm | Xanthine [extracellular space] ⇌ Xanthine [periplasm] | several | - | - | -
xanthine transport in via proton symport, periplasmatic | H+ [periplasm] + Xanthine [periplasm] → H+ [cytosol] + Xanthine [cytosol] | several | - | - | -
aldehydo-D-xylose diffusion extracellular to periplasm | aldehydo-D-xylose [extracellular space] ⇌ aldehydo-D-xylose [periplasm] | several | - | - | -
D-xylose transport via ABC system, periplasmatic | ATP [cytosol] + H2O [cytosol] + aldehydo-D-xylose [periplasm] → ADP [cytosol] + H+ [cytosol] + phosphate [cytosol] + aldehydo-D-xylose [cytosol] | several | - | - | -
D-Xylose Reversible Transport, periplasmatic | aldehydo-D-xylose [periplasm] ⇌ aldehydo-D-xylose [cytosol] | several | - | - | -

Subsystem: Transport, periplasmatic